Alanine, aspartate and glutamate metabolism - Epinephelus fuscoguttatus (brown-marbled grouper)
KEGG pathway efo00250
Organism: Epinephelus fuscoguttatus (brown-marbled grouper) (Eukaryotes > Animals > Fishes > other Teleostei)
Derived from the reference map by orthology, which does not show that the pathway is active here.
Class: Metabolism > Amino acid metabolism

## GABA (gamma-Aminobutyrate) shunt (module M00027, complete in this genome)
1) L-Glutamate => 4-Aminobutanoate. L-Glutamate <=> 4-Aminobutanoate + CO2 (R00261, EC 4.1.1.15). Catalysed by glutamate decarboxylase: gad2 (125881931), 125900054, 125901579, gad3 (125902807).
2) 4-Aminobutanoate <=> Succinate semialdehyde. 4-Aminobutanoate + 2-Oxoglutarate <=> Succinate semialdehyde + L-Glutamate (R01648, EC 2.6.1.19). Catalysed by 4-aminobutyrate aminotransferase / (S)-3-amino-2-methylpropionate transaminase: abat (125878830).
3) Succinate semialdehyde => Succinate. Succinate semialdehyde + NAD+ + H2O <=> Succinate + NADH + H+ (R00713, EC 1.2.1.24). Catalysed by succinate-semialdehyde dehydrogenase: aldh5a1 (125893901).

## Further reactions
  L-Glutamate <=> Ammonia + 2-Oxoglutarate. L-Glutamate + NAD+ + H2O <=> 2-Oxoglutarate + Ammonia + NADH + H+ (R00243, EC 1.4.1.3). Catalysed by glutamate dehydrogenase (NAD(P)+): glud1b (125881107), 125903028.
  L-Glutamate <=> Ammonia + 2-Oxoglutarate. L-Glutamate + NADP+ + H2O <=> 2-Oxoglutarate + Ammonia + NADPH + H+ (R00248, EC 1.4.1.3). Catalysed by glutamate dehydrogenase (NAD(P)+): glud1b, 125903028.
  L-Glutamate => L-Glutamine. ATP + L-Glutamate + Ammonia <=> ADP + Orthophosphate + L-Glutamine (R00253, EC 6.3.1.2). Catalysed by glutamine synthetase: glulb (125896063), glula (125902120), 125906257.
  L-Glutamine => Ammonia + L-Glutamate. L-Glutamine + H2O <=> L-Glutamate + Ammonia (R00256, EC 3.5.1.2, 6.3.5.5). Catalysed by glutaminase: glsa (125884668), glsl (125887854), gls2a (125891203), gls2b (125892929), glsb (125899277); carbamoyl-phosphate synthase / aspartate carbamoyltransferase / dihydroorotase: cad (125896704).
  Ammonia => Carbamoyl phosphate. 2 ATP + Ammonia + CO2 + H2O <=> 2 ADP + Orthophosphate + Carbamoyl phosphate (R00149, EC 6.3.4.16). Catalysed by carbamoyl-phosphate synthase (ammonia): cps1 (125899448).
  L-Glutamine => Carbamoyl phosphate. 2 ATP + L-Glutamine + HCO3- + H2O <=> 2 ADP + Orthophosphate + L-Glutamate + Carbamoyl phosphate (R00575, EC 6.3.5.5). Catalysed by carbamoyl-phosphate synthase / aspartate carbamoyltransferase / dihydroorotase: cad.
  2-Oxoglutaramate => 2-Oxoglutarate. 2-Oxoglutaramate + H2O <=> 2-Oxoglutarate + Ammonia (R00269, EC 3.5.1.3). Catalysed by omega-amidase: nit2 (125896108).
  L-Glutamine => D-Glucosamine 6-phosphate. L-Glutamine + D-Fructose 6-phosphate <=> L-Glutamate + D-Glucosamine 6-phosphate (R00768, EC 2.6.1.16). Catalysed by glutamine---fructose-6-phosphate transaminase (isomerizing): gfpt1 (125890365), gfpt2 (125894555).
  L-Glutamine => 5-Phosphoribosylamine. 5-Phosphoribosylamine + Diphosphate + L-Glutamate <=> L-Glutamine + 5-Phospho-alpha-D-ribose 1-diphosphate + H2O (R01072, EC 2.4.2.14). Catalysed by amidophosphoribosyltransferase: ppat (125895512).
  (S)-1-Pyrroline-5-carboxylate <=> L-Glutamate. (S)-1-Pyrroline-5-carboxylate + NAD+ + 2 H2O <=> L-Glutamate + NADH + H+ (R00707, EC 1.2.1.88). Catalysed by 1-pyrroline-5-carboxylate dehydrogenase: aldh4a1 (125889047).
  (S)-1-Pyrroline-5-carboxylate <=> L-Glutamate. (S)-1-Pyrroline-5-carboxylate + NADP+ + 2 H2O <=> L-Glutamate + NADPH + H+ (R00708, EC 1.2.1.88). Catalysed by 1-pyrroline-5-carboxylate dehydrogenase: aldh4a1.
  Citrate => beta-Citryl-L-glutamate. ATP + Citrate + L-Glutamate <=> ADP + Orthophosphate + beta-Citryl-L-glutamate (R10677, EC 6.3.1.17). Catalysed by beta-citrylglutamate/N-acetylaspartylglutamate synthase: rimkla (125891718).
  L-Alanine <=> Pyruvate. L-Alanine + 2-Oxoglutarate <=> Pyruvate + L-Glutamate (R00258, EC 2.6.1.2). Catalysed by alanine transaminase: si:ch211-217a12.1 (125881546), 125895330, 125901684, gpt (125902274), gpt2 (125902708).
  L-Alanine => Pyruvate. L-Alanine + Glyoxylate <=> Pyruvate + Glycine (R00369, EC 2.6.1.44). Catalysed by alanine-glyoxylate transaminase / (R)-3-amino-2-methylpropionate-pyruvate transaminase: 125905648, 125905649; alanine-glyoxylate transaminase / serine-glyoxylate transaminase / serine-pyruvate transaminase: agxta (125896313), agxtb (125902464).
  2-Oxosuccinamate => Oxaloacetate. 2-Oxosuccinamate + H2O <=> Oxaloacetate + Ammonia (R00348, EC 3.5.1.3). Catalysed by omega-amidase: nit2.
  L-Aspartate <=> Oxaloacetate. L-Aspartate + 2-Oxoglutarate <=> Oxaloacetate + L-Glutamate (R00355, EC 2.6.1.1). Catalysed by aspartate aminotransferase, cytoplasmic: 125885351, got1l1 (125890577), got1 (125903773); aspartate aminotransferase, mitochondrial: got2b (125903100).
  L-Aspartate => Oxaloacetate. L-Aspartate + H2O + Oxygen <=> Oxaloacetate + Ammonia + Hydrogen peroxide (R00357, EC 1.4.3.2). Catalysed by L-amino-acid oxidase: 125883491, 125883492, il4i1 (125888255), 125890786.
  D-Aspartate => Oxaloacetate. D-Aspartate + H2O + Oxygen <=> Oxaloacetate + Ammonia + Hydrogen peroxide (R00359, EC 1.4.3.1). Catalysed by D-aspartate oxidase: ddo (125900922).
  L-Asparagine => L-Aspartate. L-Asparagine + H2O <=> L-Aspartate + Ammonia (R00485, EC 3.5.1.1). Catalysed by L-asparaginase / beta-aspartyl-peptidase: si:dkey-103j14.5 (125903534), asrgl1 (125903806).
  L-Aspartate => N-Acetyl-L-aspartate. Acetyl-CoA + L-Aspartate <=> CoA + N-Acetyl-L-aspartate (R00487, EC 2.3.1.17). Catalysed by aspartate N-acetyltransferase: aspnat (125884135), 125886581.
  N-Acetyl-L-aspartate => L-Aspartate. N-Acetyl-L-aspartate + H2O <=> Acetate + L-Aspartate (R00488, EC 3.5.1.15). Catalysed by aspartoacylase: aspa (125898282).
  L-Aspartate <=> L-Asparagine. ATP + L-Aspartate + L-Glutamine + H2O <=> AMP + Diphosphate + L-Asparagine + L-Glutamate (R00578, EC 6.3.5.4). Catalysed by asparagine synthase (glutamine-hydrolysing): asns (125905017).
  L-Aspartate => N6-(1,2-Dicarboxyethyl)-AMP. GTP + IMP + L-Aspartate <=> GDP + Orthophosphate + N6-(1,2-Dicarboxyethyl)-AMP (R01135, EC 6.3.4.4). Catalysed by adenylosuccinate synthase: adss2l (125899019), adss1 (125900670), adss2 (125903314).
  N6-(1,2-Dicarboxyethyl)-AMP => Fumarate. N6-(1,2-Dicarboxyethyl)-AMP <=> Fumarate + AMP (R01083, EC 4.3.2.2). Catalysed by adenylosuccinate lyase: adsl (125879101).
  L-Aspartate => N-Carbamoyl-L-aspartate. Carbamoyl phosphate + L-Aspartate <=> Orthophosphate + N-Carbamoyl-L-aspartate (R01397, EC 2.1.3.2). Catalysed by carbamoyl-phosphate synthase / aspartate carbamoyltransferase / dihydroorotase: cad.
  L-Aspartate => N-(L-Arginino)succinate. ATP + L-Citrulline + L-Aspartate <=> AMP + Diphosphate + N-(L-Arginino)succinate (R01954, EC 6.3.4.5). Catalysed by argininosuccinate synthase: ass1 (125905713).
  N-(L-Arginino)succinate => Fumarate. N-(L-Arginino)succinate <=> Fumarate + L-Arginine (R01086, EC 4.3.2.1). Catalysed by argininosuccinate lyase: asl (125898467).
  N-Acetyl-L-aspartate => N-Acetylaspartylglutamate. ATP + N-Acetyl-L-aspartate + L-Glutamate <=> ADP + Orthophosphate + N-Acetylaspartylglutamate (R10678, EC 6.3.2.41). Catalysed by beta-citrylglutamate/N-acetylaspartylglutamate synthase: rimkla.

## Compounds on the reference map, across all species
Ammonia; Pyruvate; L-Glutamate; 2-Oxoglutarate; Oxaloacetate; L-Alanine; Succinate; L-Aspartate; L-Glutamine; Fumarate; L-Asparagine; Citrate; Carbamoyl phosphate; Succinate semialdehyde; 4-Aminobutanoate; D-Glucosamine 6-phosphate; D-Aspartate; N-Carbamoyl-L-aspartate; 2-Oxoglutaramate; N-Acetyl-L-aspartate; 2-Oxosuccinamate; 5-Phosphoribosylamine; N-(L-Arginino)succinate; N6-(1,2-Dicarboxyethyl)-AMP; (S)-1-Pyrroline-5-carboxylate; N-Acetylaspartylglutamate; beta-Citryl-L-glutamate; N-Acetylaspartylglutamylglutamate

## Modules complete in this genome
  GABA (gamma-Aminobutyrate) shunt (M00027)

## Related pathways
  Glycolysis / Gluconeogenesis; Citrate cycle (TCA cycle); Arginine biosynthesis; Purine metabolism; Pyrimidine metabolism; Glycine, serine and threonine metabolism; Arginine and proline metabolism; Histidine metabolism; beta-Alanine metabolism; D-Amino acid metabolism; Glutathione metabolism; Amino sugar and nucleotide sugar metabolism; Pyruvate metabolism; Glyoxylate and dicarboxylate metabolism; Butanoate metabolism; C5-Branched dibasic acid metabolism; Nicotinate and nicotinamide metabolism; Pantothenate and CoA biosynthesis; Porphyrin metabolism; Nitrogen metabolism
